Organism: Rattus norvegicus (translated from human by orthology)
Evidence: text mining, prediction, high-throughput screens or automatic expansion of pathway diagrams; not curated as such by hand

Text-mined or predicted regulation:
- Transcription factors without a cited paper, each regulates transcription of [this gene product]: A0A8I5ZMQ8, Egr1, Esr1, Ets1, Fos, Runx1, Tp53 [PAZAR, DoRothEA confidence D]; A6HL66, Meis2, Q6MG87 [ReMap, DoRothEA confidence D]

Target: Bbs2
Identifier: Q99MH9
Protein name: BBSome complex member BBS2